Organism: Solanum tuberosum
Source: MapMan bin assignment (Mercator4 v7, UniTato)

Genes assigned to this bin (1):
- Soltu.DM.06G019740

MapMan bin: RNA biosynthesis > transcriptional co-regulation > transcriptional co-regulator *(TIFY)
Identifier: 14.6.5
Parent bin: RNA biosynthesis > transcriptional co-regulation
